Organism: Geitlerinema PCC 7407, genome GCF_000317045.1 (Cyanobacteriota); 7 of 12 orthologous groups of one pathway present.

- ribA, GTP cyclohydrolase II (COG0807; EC 3.5.4.25): GEI7407_RS04490 (WP_015170942.1, 569 aa)
  GTP + 4 H2O = 2,5-diamino-6-hydroxy-4-(5-phosphoribosylamino)-pyrimidine + formate + 2 phosphate + 3 H(+)
- ArfB, 2-amino-5-formylamino-6-ribosylaminopyrimidin-4-one 5'-monophosphate deformylase (COG1402; EC 3.5.1.102): GEI7407_RS03410 (WP_015170728.1, 267 aa), GEI7407_RS11970 (WP_015172442.1, 248 aa)
  2-amino-5-formylamino-6-(5-phospho-D-ribosylamino)pyrimidin-4(3H)-one + H2O = 2,5-diamino-6-(1-D-ribosylamino)pyrimidin-4(3H)-one 5'-phosphate + formate + H(+)
- RibD1, Diaminohydroxyphosphoribosylaminopyrimidine deaminase (COG0117; EC 3.5.4.26): GEI7407_RS16905 (WP_015173423.1, 387 aa)
  2,5-diamino-6-hydroxy-4-(5-phosphoribosylamino)-pyrimidine + H2O + H(+) = 5-amino-6-(5-phospho-D-ribosylamino)uracil + NH4(+)
- RibD2, 5-amino-6-(5-phosphoribosylamino)uracil reductase (COG1985; EC 1.1.1.193): GEI7407_RS02705 (WP_015170590.1, 237 aa), GEI7407_RS16905 (WP_015173423.1, 387 aa)
  5-amino-6-(5-phospho-D-ribitylamino)uracil + NADP(+) = 5-amino-6-(5-phospho-D-ribosylamino)uracil + NADPH + H(+)
- RibB, 3,4-dihydroxy-2-butanone 4-phosphate synthase (COG0108; EC 4.1.99.12): GEI7407_RS04490 (WP_015170942.1, 569 aa)
  D-ribulose 5-phosphate = (2S)-2-hydroxy-3-oxobutyl phosphate + formate + H(+)
- RibC, Riboflavin synthase (COG0307; EC 2.5.1.9): GEI7407_RS02820 (WP_015170613.1, 230 aa)
  2 6,7-dimethyl-8-(1-D-ribityl)lumazine + H(+) = 5-amino-6-(D-ribitylamino)uracil + riboflavin
- RibF1, FAD synthase (COG0196; EC 2.7.7.2): GEI7407_RS17975 (WP_041268521.1, 330 aa)
  FMN + ATP + H(+) = FAD + diphosphate
Not found in this genome: gch3 (COG2429), RibE (COG0054), RibCA (COG1731), RifK (COG1339), RibL (COG0615)

Pathway or system: Riboflavin/FAD biosynthesis.
